Clusters of the STRING functional association network
Organism: Thermococcus nautili
Each line gives the genes, then the name.

BD01_0111 (Hydrogenase maturation factor); BD01_0114 (Hydrogenase maturation factor); BD01_0115 (Hydrogenase maturation factor); BD01_0116 (Hydrogenase maturation factor); BD01_0117 (Hydrogenase maturation factor) -> HupF/HypC family, and ATPase complex
BD01_0133 (Ni,Fe-hydrogenase maturation factor); BD01_0134 (Putative nucleic acid-binding protein, contains PIN domain); BD01_0135 (Hypothetical protein); BD01_0136 (ATPases involved in chromosome partitioning); hypA (Zn finger protein HypA/HybF (possibly regulating hydrogenase expressio) -> Mixed, incl. Nickel, and Peptidase A31 family
mobA (Molybdopterin-guanine dinucleotide biosynthesis protein A); BD01_0256 (Aldehyde:ferredoxin oxidoreductase); BD01_0586 (Hypothetical protein); BD01_0587 (Hypothetical protein); BD01_0589 (Molybdopterin biosynthesis enzyme); BD01_0590 (Hypothetical protein); BD01_0591 (Putative nucleic acid-binding protein, contains PIN domain); BD01_0592 (Molybdopterin biosynthesis enzyme); BD01_0824 (Molybdopterin biosynthesis enzyme); BD01_0963 (Molybdopterin converting factor, small subunit); BD01_0977 (Aldehyde:ferredoxin oxidoreductase); BD01_0978 (Hypothetical protein); moaC (Molybdenum cofactor biosynthesis enzyme); BD01_1085 (Molybdopterin-guanine dinucleotide biosynthesis protein); BD01_1086 (Hypothetical protein); BD01_1087 (Hypothetical protein); moaA (Molybdenum cofactor biosynthesis enzyme); BD01_1602 (ABC-type sugar transport systems, ATPase components); BD01_1603 (ABC-type sulfate transport system, permease component); BD01_1604 (ABC-type molybdate transport system, periplasmic component); BD01_1605 (Putative hydrolases of HD superfamily); BD01_1606 (Hypothetical protein); BD01_1607 (GTPase SAR1-related small G protein); BD01_1850 (Hypothetical protein); BD01_1851 (Hypothetical protein); BD01_1852 (Hypothetical protein); BD01_1853 (Molybdopterin converting factor, small subunit); BD01_1854 (Dinucleotide-utilizing enzymes involved in molybdopterin and thiamine ); BD01_1856 (Molybdopterin converting factor, large subunit); BD01_1995 (Aldehyde:ferredoxin oxidoreductase); BD01_1996 (Putative Fe-S oxidoreductase) -> Mixed, incl. Prosthetic group metabolic process, and Aldehyde ferredoxin oxidoreductase activity
mobA (Molybdopterin-guanine dinucleotide biosynthesis protein A); BD01_0256 (Aldehyde:ferredoxin oxidoreductase); BD01_0589 (Molybdopterin biosynthesis enzyme); BD01_0592 (Molybdopterin biosynthesis enzyme); BD01_0824 (Molybdopterin biosynthesis enzyme); BD01_0963 (Molybdopterin converting factor, small subunit); BD01_0977 (Aldehyde:ferredoxin oxidoreductase); BD01_0978 (Hypothetical protein); moaC (Molybdenum cofactor biosynthesis enzyme); BD01_1085 (Molybdopterin-guanine dinucleotide biosynthesis protein); BD01_1086 (Hypothetical protein); BD01_1087 (Hypothetical protein); moaA (Molybdenum cofactor biosynthesis enzyme); BD01_1602 (ABC-type sugar transport systems, ATPase components); BD01_1603 (ABC-type sulfate transport system, permease component); BD01_1604 (ABC-type molybdate transport system, periplasmic component); BD01_1605 (Putative hydrolases of HD superfamily); BD01_1606 (Hypothetical protein); BD01_1607 (GTPase SAR1-related small G protein); BD01_1853 (Molybdopterin converting factor, small subunit); BD01_1854 (Dinucleotide-utilizing enzymes involved in molybdopterin and thiamine ); BD01_1856 (Molybdopterin converting factor, large subunit); BD01_1995 (Aldehyde:ferredoxin oxidoreductase); BD01_1996 (Putative Fe-S oxidoreductase) -> Mixed, incl. Prosthetic group metabolic process, and Aldehyde ferredoxin oxidoreductase activity
mobA (Molybdopterin-guanine dinucleotide biosynthesis protein A); BD01_0256 (Aldehyde:ferredoxin oxidoreductase); BD01_0589 (Molybdopterin biosynthesis enzyme); BD01_0592 (Molybdopterin biosynthesis enzyme); BD01_0824 (Molybdopterin biosynthesis enzyme); BD01_0963 (Molybdopterin converting factor, small subunit); BD01_0977 (Aldehyde:ferredoxin oxidoreductase); BD01_0978 (Hypothetical protein); moaC (Molybdenum cofactor biosynthesis enzyme); BD01_1085 (Molybdopterin-guanine dinucleotide biosynthesis protein); BD01_1086 (Hypothetical protein); BD01_1087 (Hypothetical protein); moaA (Molybdenum cofactor biosynthesis enzyme); BD01_1853 (Molybdopterin converting factor, small subunit); BD01_1854 (Dinucleotide-utilizing enzymes involved in molybdopterin and thiamine ); BD01_1856 (Molybdopterin converting factor, large subunit); BD01_1995 (Aldehyde:ferredoxin oxidoreductase); BD01_1996 (Putative Fe-S oxidoreductase) -> Prosthetic group metabolic process, and Aldehyde ferredoxin oxidoreductase activity
mobA (Molybdopterin-guanine dinucleotide biosynthesis protein A); BD01_0589 (Molybdopterin biosynthesis enzyme); BD01_0592 (Molybdopterin biosynthesis enzyme); BD01_0824 (Molybdopterin biosynthesis enzyme); BD01_0963 (Molybdopterin converting factor, small subunit); moaC (Molybdenum cofactor biosynthesis enzyme); BD01_1085 (Molybdopterin-guanine dinucleotide biosynthesis protein); BD01_1086 (Hypothetical protein); BD01_1087 (Hypothetical protein); moaA (Molybdenum cofactor biosynthesis enzyme); BD01_1853 (Molybdopterin converting factor, small subunit); BD01_1854 (Dinucleotide-utilizing enzymes involved in molybdopterin and thiamine ); BD01_1856 (Molybdopterin converting factor, large subunit) -> Prosthetic group metabolic process, and LSM domain superfamily
mobA (Molybdopterin-guanine dinucleotide biosynthesis protein A); BD01_0589 (Molybdopterin biosynthesis enzyme); BD01_0592 (Molybdopterin biosynthesis enzyme); BD01_0824 (Molybdopterin biosynthesis enzyme); moaC (Molybdenum cofactor biosynthesis enzyme); moaA (Molybdenum cofactor biosynthesis enzyme) -> Molybdenum cofactor biosynthesis, and MoaB/Mog domain
BD01_0256 (Aldehyde:ferredoxin oxidoreductase); BD01_0977 (Aldehyde:ferredoxin oxidoreductase); BD01_0978 (Hypothetical protein); BD01_1995 (Aldehyde:ferredoxin oxidoreductase); BD01_1996 (Putative Fe-S oxidoreductase) -> Aldehyde ferredoxin oxidoreductase activity, and Heme metabolic process
BD01_1602 (ABC-type sugar transport systems, ATPase components); BD01_1603 (ABC-type sulfate transport system, permease component); BD01_1604 (ABC-type molybdate transport system, periplasmic component); BD01_1605 (Putative hydrolases of HD superfamily); BD01_1606 (Hypothetical protein); BD01_1607 (GTPase SAR1-related small G protein) -> ABC transporters, and HD domain
BD01_0091 (4-amino-4-deoxy-L-arabinose transferase and related glycosyltransferas); BD01_0092 (Putative archaeal membrane protein); BD01_0093 (Putative archaeal membrane protein); BD01_0094 (Hypothetical protein); BD01_0095 (Subtilisin-like serine protease); BD01_0096 (Hypothetical protein); BD01_0098 (Ribosomal protein S1); BD01_0330 (Hypothetical protein); BD01_0331 (Hypothetical protein); BD01_0333 (Uncharacterized protein conserved in archaea); BD01_1658 (Hypothetical protein); BD01_1659 (Putative CoA-binding protein) -> Mixed, incl. Putative O-antigen polymerase, and Mannosylation
BD01_0091 (4-amino-4-deoxy-L-arabinose transferase and related glycosyltransferas); BD01_0092 (Putative archaeal membrane protein); BD01_0093 (Putative archaeal membrane protein); BD01_0094 (Hypothetical protein); BD01_0095 (Subtilisin-like serine protease); BD01_0096 (Hypothetical protein); BD01_0098 (Ribosomal protein S1) -> Mixed, incl. Putative O-antigen polymerase, and Protein O-linked glycosylation
BD01_0241 (Metal-dependent amidase/aminoacylase/carboxypeptidase); BD01_0776 (Putative ABC-type transport system, permease component); BD01_0777 (ABC-type uncharacterized transport system, permease component); BD01_0778 (Ribosomal protein L9); BD01_0779 (Putative ABC-type transport system, periplasmic component/surface lipo); BD01_0780 (Hypothetical protein); BD01_0782 (Hypothetical protein); BD01_0974 (Hypothetical protein); BD01_0975 (D-aminopeptidase); BD01_1091 (ABC-type dipeptide transport system, periplasmic component); BD01_1092 (Ribosomal protein S21); BD01_1093 (ABC-type dipeptide/oligopeptide/nickel transport systems, permease com); BD01_1094 (Ribosomal protein L17); BD01_1095 (Ribosomal protein L9); BD01_1337 (Putative nucleic acid-binding protein, contains PIN domain); BD01_1338 (Hypothetical protein); BD01_1339 (Beta-glucosidase/6-phospho-beta- glucosidase/beta- galactosidase); BD01_1340 (ABC-type dipeptide transport system, periplasmic component); BD01_1341 (ABC-type dipeptide/oligopeptide/nickel transport systems, permease com); BD01_1342 (ABC-type dipeptide/oligopeptide/nickel transport systems, permease com); BD01_1343 (Ribosomal protein L9); BD01_1344 (Ribosomal protein S16); BD01_1346 (Beta-galactosidase); BD01_1406 (ABC-type dipeptide/oligopeptide/nickel transport systems, permease com); BD01_1407 (ABC-type dipeptide/oligopeptide/nickel transport systems, permease com); BD01_1408 (ABC-type dipeptide/oligopeptide/nickel transport systems, permease com); BD01_1409 (ABC-type dipeptide/oligopeptide/nickel transport systems, permease com); BD01_1410 (Putative ATPase of the PP-loop superfamily implicated in cell cycle co); BD01_1411 (Hypothetical protein); BD01_1412 (ABC-type dipeptide/oligopeptide/nickel transport systems, permease com); BD01_1413 (ABC-type dipeptide/oligopeptide/nickel transport systems, permease com); BD01_1414 (Putative Fe-S oxidoreductase); BD01_1417 (Putative solute binding protein); BD01_1418 (ABC-type dipeptide/oligopeptide/nickel transport systems, permease com); BD01_1419 (ABC-type dipeptide/oligopeptide/nickel transport systems, permease com); BD01_1420 (Ribosomal protein L9); BD01_1421 (Ribosomal protein L9); BD01_1422 (Putative membrane protein, conserved); BD01_1424 (Permeases of the drug/metabolite transporter (DMT) superfamily); BD01_2252 (Hypothetical protein); BD01_2253 (Hypothetical protein); BD01_2254 (Hypothetical protein); BD01_2255 (Hypothetical protein); BD01_2256 (Putative nickel-responsive regulator) -> Mixed, incl. Quorum sensing, and ABC transporter, permease
BD01_0241 (Metal-dependent amidase/aminoacylase/carboxypeptidase); BD01_0776 (Putative ABC-type transport system, permease component); BD01_0777 (ABC-type uncharacterized transport system, permease component); BD01_0778 (Ribosomal protein L9); BD01_0779 (Putative ABC-type transport system, periplasmic component/surface lipo); BD01_0780 (Hypothetical protein); BD01_0782 (Hypothetical protein); BD01_0974 (Hypothetical protein); BD01_0975 (D-aminopeptidase); BD01_1091 (ABC-type dipeptide transport system, periplasmic component); BD01_1092 (Ribosomal protein S21); BD01_1093 (ABC-type dipeptide/oligopeptide/nickel transport systems, permease com); BD01_1094 (Ribosomal protein L17); BD01_1095 (Ribosomal protein L9); BD01_1337 (Putative nucleic acid-binding protein, contains PIN domain); BD01_1338 (Hypothetical protein); BD01_1339 (Beta-glucosidase/6-phospho-beta- glucosidase/beta- galactosidase); BD01_1340 (ABC-type dipeptide transport system, periplasmic component); BD01_1341 (ABC-type dipeptide/oligopeptide/nickel transport systems, permease com); BD01_1342 (ABC-type dipeptide/oligopeptide/nickel transport systems, permease com); BD01_1343 (Ribosomal protein L9); BD01_1344 (Ribosomal protein S16); BD01_1346 (Beta-galactosidase); BD01_1406 (ABC-type dipeptide/oligopeptide/nickel transport systems, permease com); BD01_1407 (ABC-type dipeptide/oligopeptide/nickel transport systems, permease com); BD01_1408 (ABC-type dipeptide/oligopeptide/nickel transport systems, permease com); BD01_1409 (ABC-type dipeptide/oligopeptide/nickel transport systems, permease com); BD01_1410 (Putative ATPase of the PP-loop superfamily implicated in cell cycle co); BD01_1411 (Hypothetical protein); BD01_1412 (ABC-type dipeptide/oligopeptide/nickel transport systems, permease com); BD01_1413 (ABC-type dipeptide/oligopeptide/nickel transport systems, permease com); BD01_1414 (Putative Fe-S oxidoreductase); BD01_1417 (Putative solute binding protein); BD01_1418 (ABC-type dipeptide/oligopeptide/nickel transport systems, permease com); BD01_1419 (ABC-type dipeptide/oligopeptide/nickel transport systems, permease com); BD01_1420 (Ribosomal protein L9); BD01_1421 (Ribosomal protein L9); BD01_1422 (Putative membrane protein, conserved); BD01_1424 (Permeases of the drug/metabolite transporter (DMT) superfamily) -> Mixed, incl. Quorum sensing, and ABC transporter, permease
BD01_0974 (Hypothetical protein); BD01_0975 (D-aminopeptidase); BD01_1091 (ABC-type dipeptide transport system, periplasmic component); BD01_1092 (Ribosomal protein S21); BD01_1093 (ABC-type dipeptide/oligopeptide/nickel transport systems, permease com); BD01_1094 (Ribosomal protein L17); BD01_1095 (Ribosomal protein L9); BD01_1337 (Putative nucleic acid-binding protein, contains PIN domain); BD01_1338 (Hypothetical protein); BD01_1339 (Beta-glucosidase/6-phospho-beta- glucosidase/beta- galactosidase); BD01_1340 (ABC-type dipeptide transport system, periplasmic component); BD01_1341 (ABC-type dipeptide/oligopeptide/nickel transport systems, permease com); BD01_1342 (ABC-type dipeptide/oligopeptide/nickel transport systems, permease com); BD01_1343 (Ribosomal protein L9); BD01_1344 (Ribosomal protein S16); BD01_1346 (Beta-galactosidase); BD01_1406 (ABC-type dipeptide/oligopeptide/nickel transport systems, permease com); BD01_1407 (ABC-type dipeptide/oligopeptide/nickel transport systems, permease com); BD01_1408 (ABC-type dipeptide/oligopeptide/nickel transport systems, permease com); BD01_1409 (ABC-type dipeptide/oligopeptide/nickel transport systems, permease com); BD01_1410 (Putative ATPase of the PP-loop superfamily implicated in cell cycle co); BD01_1411 (Hypothetical protein); BD01_1412 (ABC-type dipeptide/oligopeptide/nickel transport systems, permease com); BD01_1413 (ABC-type dipeptide/oligopeptide/nickel transport systems, permease com); BD01_1414 (Putative Fe-S oxidoreductase); BD01_1417 (Putative solute binding protein); BD01_1418 (ABC-type dipeptide/oligopeptide/nickel transport systems, permease com); BD01_1419 (ABC-type dipeptide/oligopeptide/nickel transport systems, permease com); BD01_1420 (Ribosomal protein L9); BD01_1421 (Ribosomal protein L9); BD01_1422 (Putative membrane protein, conserved); BD01_1424 (Permeases of the drug/metabolite transporter (DMT) superfamily) -> Quorum sensing, and Hydrolase activity, hydrolyzing O-glycosyl compounds
BD01_1091 (ABC-type dipeptide transport system, periplasmic component); BD01_1092 (Ribosomal protein S21); BD01_1093 (ABC-type dipeptide/oligopeptide/nickel transport systems, permease com); BD01_1094 (Ribosomal protein L17); BD01_1095 (Ribosomal protein L9); BD01_1337 (Putative nucleic acid-binding protein, contains PIN domain); BD01_1338 (Hypothetical protein); BD01_1339 (Beta-glucosidase/6-phospho-beta- glucosidase/beta- galactosidase); BD01_1340 (ABC-type dipeptide transport system, periplasmic component); BD01_1341 (ABC-type dipeptide/oligopeptide/nickel transport systems, permease com); BD01_1342 (ABC-type dipeptide/oligopeptide/nickel transport systems, permease com); BD01_1343 (Ribosomal protein L9); BD01_1344 (Ribosomal protein S16); BD01_1346 (Beta-galactosidase); BD01_1406 (ABC-type dipeptide/oligopeptide/nickel transport systems, permease com); BD01_1407 (ABC-type dipeptide/oligopeptide/nickel transport systems, permease com); BD01_1408 (ABC-type dipeptide/oligopeptide/nickel transport systems, permease com); BD01_1409 (ABC-type dipeptide/oligopeptide/nickel transport systems, permease com); BD01_1412 (ABC-type dipeptide/oligopeptide/nickel transport systems, permease com); BD01_1413 (ABC-type dipeptide/oligopeptide/nickel transport systems, permease com); BD01_1417 (Putative solute binding protein); BD01_1418 (ABC-type dipeptide/oligopeptide/nickel transport systems, permease com); BD01_1419 (ABC-type dipeptide/oligopeptide/nickel transport systems, permease com); BD01_1420 (Ribosomal protein L9); BD01_1421 (Ribosomal protein L9); BD01_1422 (Putative membrane protein, conserved); BD01_1424 (Permeases of the drug/metabolite transporter (DMT) superfamily) -> Quorum sensing, and Hydrolase activity, hydrolyzing O-glycosyl compounds
BD01_1091 (ABC-type dipeptide transport system, periplasmic component); BD01_1092 (Ribosomal protein S21); BD01_1093 (ABC-type dipeptide/oligopeptide/nickel transport systems, permease com); BD01_1094 (Ribosomal protein L17); BD01_1095 (Ribosomal protein L9); BD01_1406 (ABC-type dipeptide/oligopeptide/nickel transport systems, permease com); BD01_1407 (ABC-type dipeptide/oligopeptide/nickel transport systems, permease com); BD01_1408 (ABC-type dipeptide/oligopeptide/nickel transport systems, permease com); BD01_1409 (ABC-type dipeptide/oligopeptide/nickel transport systems, permease com); BD01_1412 (ABC-type dipeptide/oligopeptide/nickel transport systems, permease com); BD01_1413 (ABC-type dipeptide/oligopeptide/nickel transport systems, permease com); BD01_1417 (Putative solute binding protein); BD01_1418 (ABC-type dipeptide/oligopeptide/nickel transport systems, permease com); BD01_1419 (ABC-type dipeptide/oligopeptide/nickel transport systems, permease com); BD01_1420 (Ribosomal protein L9); BD01_1421 (Ribosomal protein L9); BD01_1422 (Putative membrane protein, conserved); BD01_1424 (Permeases of the drug/metabolite transporter (DMT) superfamily) -> Quorum sensing, and Oligopeptide/dipeptide ABC transporter, C-terminal
BD01_1091 (ABC-type dipeptide transport system, periplasmic component); BD01_1092 (Ribosomal protein S21); BD01_1093 (ABC-type dipeptide/oligopeptide/nickel transport systems, permease com); BD01_1094 (Ribosomal protein L17); BD01_1095 (Ribosomal protein L9); BD01_1406 (ABC-type dipeptide/oligopeptide/nickel transport systems, permease com); BD01_1407 (ABC-type dipeptide/oligopeptide/nickel transport systems, permease com); BD01_1408 (ABC-type dipeptide/oligopeptide/nickel transport systems, permease com); BD01_1409 (ABC-type dipeptide/oligopeptide/nickel transport systems, permease com); BD01_1412 (ABC-type dipeptide/oligopeptide/nickel transport systems, permease com); BD01_1413 (ABC-type dipeptide/oligopeptide/nickel transport systems, permease com) -> Latent infection - Other responses of Mtb to phagocytosis
BD01_1406 (ABC-type dipeptide/oligopeptide/nickel transport systems, permease com); BD01_1407 (ABC-type dipeptide/oligopeptide/nickel transport systems, permease com); BD01_1408 (ABC-type dipeptide/oligopeptide/nickel transport systems, permease com); BD01_1409 (ABC-type dipeptide/oligopeptide/nickel transport systems, permease com); BD01_1412 (ABC-type dipeptide/oligopeptide/nickel transport systems, permease com); BD01_1413 (ABC-type dipeptide/oligopeptide/nickel transport systems, permease com) -> MetI-like superfamily
BD01_1091 (ABC-type dipeptide transport system, periplasmic component); BD01_1092 (Ribosomal protein S21); BD01_1093 (ABC-type dipeptide/oligopeptide/nickel transport systems, permease com); BD01_1094 (Ribosomal protein L17); BD01_1095 (Ribosomal protein L9) -> Oligopeptide/dipeptide ABC transporter, C-terminal, and Peptide/nickel binding protein, MppA-type
BD01_1418 (ABC-type dipeptide/oligopeptide/nickel transport systems, permease com); BD01_1419 (ABC-type dipeptide/oligopeptide/nickel transport systems, permease com); BD01_1420 (Ribosomal protein L9); BD01_1421 (Ribosomal protein L9); BD01_1422 (Putative membrane protein, conserved); BD01_1424 (Permeases of the drug/metabolite transporter (DMT) superfamily) -> Mixed, incl. Oligopeptide/dipeptide ABC transporter, C-terminal, and N-terminal TM domain of oligopeptide transport permease C
rpoH (DNA-directed RNA polymerase, subunit H, RpoH/RPB5); BD01_0187 (DNA-directed RNA polymerase, beta subunit/140 kD subunit); BD01_0188 (DNA-directed RNA polymerase, beta' subunit/160 kD subunit); rpoA2 (DNA-directed RNA polymerase, beta' subunit/160 kD subunit); rpoP (DNA-directed RNA polymerase, subunit RPC10 (contains C4-type Zn-finger); BD01_0299 (Uncharacterized protein conserved in archaea); BD01_0316 (DNA or RNA helicases of superfamily II); rpoL (DNA-directed RNA polymerase, subunit L); BD01_0606 (DNA-directed RNA polymerase, subunit M/Transcription elongation factor); tfb (Transcription initiation factor TFIIIB, Brf1 subunit/Transcription ini); BD01_1037 (Rad3-related DNA helicase); BD01_1505 (DNA-directed RNA polymerase, subunit E); tfb-2 (Transcription initiation factor TFIIIB, Brf1 subunit/Transcription ini); tbp (TATA-box binding protein (TBP), component of TFIID and TFIIIB); tfe (Transcription initiation factor IIE, alpha subunit); rpoD (DNA-directed RNA polymerase subunit D); rpoN (DNA-directed RNA polymerase, subunit N (RpoN/RPB10)); rpoK (DNA-directed RNA polymerase, subunit K/omega) -> Transcription, DNA-templated
BD01_1340 (ABC-type dipeptide transport system, periplasmic component); BD01_1341 (ABC-type dipeptide/oligopeptide/nickel transport systems, permease com); BD01_1342 (ABC-type dipeptide/oligopeptide/nickel transport systems, permease com); BD01_1343 (Ribosomal protein L9); BD01_1344 (Ribosomal protein S16) -> Oligopeptide/dipeptide transporter, C-terminal region, and Peptide/nickel binding protein, MppA-type
rpoH (DNA-directed RNA polymerase, subunit H, RpoH/RPB5); BD01_0187 (DNA-directed RNA polymerase, beta subunit/140 kD subunit); BD01_0188 (DNA-directed RNA polymerase, beta' subunit/160 kD subunit); rpoA2 (DNA-directed RNA polymerase, beta' subunit/160 kD subunit); rpoP (DNA-directed RNA polymerase, subunit RPC10 (contains C4-type Zn-finger); rpoL (DNA-directed RNA polymerase, subunit L); BD01_0606 (DNA-directed RNA polymerase, subunit M/Transcription elongation factor); BD01_1505 (DNA-directed RNA polymerase, subunit E); rpoD (DNA-directed RNA polymerase subunit D); rpoN (DNA-directed RNA polymerase, subunit N (RpoN/RPB10)); rpoK (DNA-directed RNA polymerase, subunit K/omega) -> RNA polymerase
BD01_0776 (Putative ABC-type transport system, permease component); BD01_0777 (ABC-type uncharacterized transport system, permease component); BD01_0778 (Ribosomal protein L9); BD01_0779 (Putative ABC-type transport system, periplasmic component/surface lipo); BD01_0780 (Hypothetical protein) -> ABC transporter, permease, and ABC transporter
BD01_2252 (Hypothetical protein); BD01_2253 (Hypothetical protein); BD01_2254 (Hypothetical protein); BD01_2255 (Hypothetical protein); BD01_2256 (Putative nickel-responsive regulator) -> Mixed, incl. Nickel
rpoH (DNA-directed RNA polymerase, subunit H, RpoH/RPB5); rpoP (DNA-directed RNA polymerase, subunit RPC10 (contains C4-type Zn-finger); BD01_1505 (DNA-directed RNA polymerase, subunit E); rpoD (DNA-directed RNA polymerase subunit D); rpoK (DNA-directed RNA polymerase, subunit K/omega) -> RNA polymerase
BD01_1216 (Putative secreted protein); BD01_1217 (Putative nucleic acid-binding protein, contains PIN domain); BD01_1218 (Hypothetical protein); BD01_1219 (Dephospho-CoA kinase); BD01_1220 (Putative ATPase (PP-loop superfamily)); BD01_1221 (Putative membrane protein); BD01_1453 (Hypothetical protein); BD01_1497 (Hypothetical protein); BD01_1498 (Hypothetical protein); BD01_1499 (Hypothetical protein); BD01_1500 (Hypothetical protein); BD01_1502 (Hypothetical protein); BD01_1503 (Hypothetical protein); BD01_1507 (Ribosomal protein S24E); coaD (Putative nucleotidyltransferase); BD01_1838 (Hypothetical protein); BD01_1839 (Acyl-CoA synthetase (NDP forming)); BD01_1841 (Hypothetical protein) -> Mixed, incl. Pantothenate and CoA biosynthesis, and Protein of unknown function DUF1102
BD01_1216 (Putative secreted protein); BD01_1217 (Putative nucleic acid-binding protein, contains PIN domain); BD01_1218 (Hypothetical protein); BD01_1219 (Dephospho-CoA kinase); BD01_1220 (Putative ATPase (PP-loop superfamily)); BD01_1221 (Putative membrane protein); BD01_1453 (Hypothetical protein); BD01_1507 (Ribosomal protein S24E); coaD (Putative nucleotidyltransferase); BD01_1838 (Hypothetical protein); BD01_1839 (Acyl-CoA synthetase (NDP forming)); BD01_1841 (Hypothetical protein) -> Mixed, incl. Pantothenate and CoA biosynthesis, and Inosine triphosphate pyrophosphatase-like
BD01_1216 (Putative secreted protein); BD01_1217 (Putative nucleic acid-binding protein, contains PIN domain); BD01_1218 (Hypothetical protein); BD01_1220 (Putative ATPase (PP-loop superfamily)); BD01_1221 (Putative membrane protein) -> Mixed, incl. AF2212-like, and PIN domain
